Organism: Actinoplanes missouriensis 431. Proteins placed by automatic annotation (unreviewed entries).

Member: apolipoprotein N-acyltransferase (EC 2.3.1.269). Genes: lnt (AMIS_47550, I0HAD8)
  N-terminal S-1,2-diacyl-sn-glyceryl-L-cysteinyl-[lipoprotein] + a glycerophospholipid = N-acyl-S-1,2-diacyl-sn-glyceryl-L-cysteinyl-[lipoprotein] + a 2-acyl-sn-glycero-3-phospholipid + H(+) [RHEA:48228]

Pathway: lipoprotein biosynthesis (N-acyl transfer) (protein modification) in Actinoplanes missouriensis 431.
